Pathway: Phenylalanine, tyrosine and tryptophan biosynthesis - Pseudomonas bambusae
KEGG pathway pbab00400
Organism: Pseudomonas bambusae (Prokaryotes > Bacteria > other Gammaproteobacteria > Pseudomonas)
Genes are placed on KEGG's reference pathway by orthology. The organism may not use every step.
Only part of this genome's gene assignments is listed here.
Class: Metabolism > Amino acid metabolism

[Shikimate pathway, phosphoenolpyruvate + erythrose-4P => chorismate (module M00022, complete in this genome)]
Step 1: Phosphoenolpyruvate + D-Erythrose 4-phosphate => 2-Dehydro-3-deoxy-D-arabino-heptonate 7-phosphate. Phosphoenolpyruvate + D-Erythrose 4-phosphate + H2O <=> 2-Dehydro-3-deoxy-D-arabino-heptonate 7-phosphate + Orthophosphate (R01826, EC 2.5.1.54). Catalysed by 3-deoxy-7-phosphoheptulonate synthase: AAEO81_14350.
Step 2: 2-Dehydro-3-deoxy-D-arabino-heptonate 7-phosphate => 3-Dehydroquinate. 2-Dehydro-3-deoxy-D-arabino-heptonate 7-phosphate <=> 3-Dehydroquinate + Orthophosphate (R03083, EC 4.2.3.4). Catalysed by 3-dehydroquinate synthase: aroB (AAEO81_28575).
Step 3: 3-Dehydroquinate <=> 3-Dehydroshikimate. Reaction R03084.
Step 4: 3-Dehydroshikimate <=> Shikimate. Reaction R02413.
Step 5: Shikimate => Shikimate 3-phosphate. ATP + Shikimate <=> ADP + Shikimate 3-phosphate (R02412, EC 2.7.1.71). Catalysed by shikimate kinase: aroK (AAEO81_28580).
Step 6: Shikimate 3-phosphate <=> 5-O-(1-Carboxyvinyl)-3-phosphoshikimate. Reaction R03460.
Step 7: 5-O-(1-Carboxyvinyl)-3-phosphoshikimate => Chorismate. 5-O-(1-Carboxyvinyl)-3-phosphoshikimate <=> Chorismate + Orthophosphate (R01714, EC 4.2.3.5). Catalysed by chorismate synthase: aroC (AAEO81_11315).

[Tryptophan biosynthesis, chorismate => tryptophan (module M00023, complete in this genome)]
Step 1: Chorismate => Anthranilate. Chorismate + Ammonia <=> Anthranilate + Pyruvate + H2O (R00985, EC 4.1.3.27). Catalysed by anthranilate synthase component I: trpE (AAEO81_03180). Alternatively: Chorismate + L-Glutamine <=> Anthranilate + Pyruvate + L-Glutamate (R00986, EC 4.1.3.27). Catalysed by anthranilate synthase component I: trpE.
Step 2: Anthranilate <=> N-(5-Phospho-D-ribosyl)anthranilate. Reaction R01073.
Step 3: N-(5-Phospho-D-ribosyl)anthranilate <=> 1-(2-Carboxyphenylamino)-1-deoxy-D-ribulose 5-phosphate. Reaction R03509.
Step 4: 1-(2-Carboxyphenylamino)-1-deoxy-D-ribulose 5-phosphate <=> Indoleglycerol phosphate. Reaction R03508.
Step 5: Indoleglycerol phosphate <=> L-Tryptophan. L-Serine + Indoleglycerol phosphate <=> L-Tryptophan + D-Glyceraldehyde 3-phosphate + H2O (R02722, EC 4.2.1.20). Catalysed by tryptophan synthase alpha chain: trpA (AAEO81_01035).

[Phenylalanine biosynthesis, chorismate => phenylpyruvate => phenylalanine (module M00024, complete in this genome)]
Step 1: Chorismate <=> Prephenate (R01715, EC 5.4.99.5). Catalysed by chorismate mutase / prephenate dehydratase: pheA (AAEO81_09430).
Step 2: Prephenate => Phenylpyruvate. Prephenate <=> Phenylpyruvate + H2O + CO2 (R01373, EC 4.2.1.51). Catalysed by chorismate mutase / prephenate dehydratase: pheA.
Step 3: Phenylpyruvate <=> L-Phenylalanine. L-Phenylalanine + 2-Oxoglutarate <=> Phenylpyruvate + L-Glutamate (R00694, EC 2.6.1.57, 2.6.1.9). Catalysed by histidinol-phosphate aminotransferase: hisC (AAEO81_06065), hisC (AAEO81_09435); aromatic-amino-acid transaminase: AAEO81_20370.

[Further reactions]
  3-(4-Hydroxyphenyl)pyruvate <=> L-Tyrosine. L-Tyrosine + 2-Oxoglutarate <=> 3-(4-Hydroxyphenyl)pyruvate + L-Glutamate (R00734, EC 2.6.1.57, 2.6.1.9). Catalysed by histidinol-phosphate aminotransferase: hisC; aromatic-amino-acid transaminase: AAEO81_20370.
  Prephenate => L-Arogenate. Oxaloacetate + L-Arogenate <=> L-Aspartate + Prephenate (R01731, EC 2.6.1.57). Catalysed by aromatic-amino-acid transaminase: AAEO81_20370.
  L-Arogenate => L-Phenylalanine. L-Arogenate <=> L-Phenylalanine + H2O + CO2 (R00691, EC 4.2.1.51). Catalysed by chorismate mutase / prephenate dehydratase: pheA.
  Indoleglycerol phosphate <=> Indole. Indoleglycerol phosphate <=> Indole + D-Glyceraldehyde 3-phosphate (R02340, EC 4.2.1.20). Catalysed by tryptophan synthase alpha chain: trpA.
  Indole => L-Tryptophan. L-Serine + Indole <=> L-Tryptophan + H2O (R00674, EC 4.2.1.20). Catalysed by tryptophan synthase alpha chain: trpA.
  L-Phenylalanine => L-Tyrosine. Tetrahydrobiopterin + L-Phenylalanine + Oxygen <=> Dihydrobiopterin + L-Tyrosine + H2O (R01795, EC 1.14.16.1). Catalysed by phenylalanine-4-hydroxylase: phhA (AAEO81_23385).

[Modules complete in this genome]
  Shikimate pathway, phosphoenolpyruvate + erythrose-4P => chorismate (M00022)
  Tryptophan biosynthesis, chorismate => tryptophan (M00023)
  Phenylalanine biosynthesis, chorismate => phenylpyruvate => phenylalanine (M00024)
